Organism: Populus trichocarpa
Source: MapMan bin assignment (PLAZA 5.0)

Genes assigned to this bin (2):
- LOC7455219 (D-xylose-proton symporter-like 2)
- LOC7495801 (D-xylose-proton symporter-like 3, chloroplastic)

MapMan bin: Solute transport > carrier-mediated transport > MFS superfamily > SP family > hexose transporter (VGT)
Identifier: 24.2.2.1.2
Parent bin: Solute transport > carrier-mediated transport > MFS superfamily > SP family
